Organism: Alkalicella caledoniensis LB2, genome GCF_014467015.1 (Clostridia); 10 of 18 orthologous groups of one pathway present.

- Pgi, Glucose-6-phosphate isomerase (COG0166; EC 5.3.1.9): HYG86_RS12815 (WP_213165977.1, 450 aa)
  alpha-D-glucose 6-phosphate = beta-D-fructose 6-phosphate
- PfkA, 6-phosphofructokinase, ATP- or PPi-dependent (COG0205; EC 2.7.1.11;EC 2.7.1.90): HYG86_RS13135 (WP_213169271.1, 319 aa)
  beta-D-fructose 6-phosphate + ATP = beta-D-fructose 1,6-bisphosphate + ADP + H(+); beta-D-fructose 6-phosphate + diphosphate = beta-D-fructose 1,6-bisphosphate + phosphate + H(+)
- RbsK, 6-phosphofructokinase, ribokinase family (COG0524; EC 2.7.1.11): HYG86_RS10670 (WP_213165559.1, 293 aa), HYG86_RS13245 (WP_213166083.1, 369 aa)
  beta-D-fructose 6-phosphate + ATP = beta-D-fructose 1,6-bisphosphate + ADP + H(+)
- Fba, Fructose bisphosphate aldolase, class II (COG0191; EC 4.1.2.13): HYG86_RS07885 (WP_213168635.1, 287 aa)
  beta-D-fructose 1,6-bisphosphate = D-glyceraldehyde 3-phosphate + dihydroxyacetone phosphate
- TpiA, Triosephosphate isomerase (COG0149; EC 5.3.1.1): HYG86_RS06180 (WP_213168038.1, 251 aa)
  D-glyceraldehyde 3-phosphate = dihydroxyacetone phosphate
- GapA, Glyceraldehyde-3-phosphate dehydrogenase (COG0057; EC 1.2.1.12): HYG86_RS06190 (WP_213168040.1, 334 aa), HYG86_RS10950 (WP_213165607.1, 334 aa)
  D-glyceraldehyde 3-phosphate + phosphate + NAD(+) = (2R)-3-phospho-glyceroyl phosphate + NADH + H(+)
- Pgk, 3-phosphoglycerate kinase (COG0126; EC 2.7.2.3): HYG86_RS06185 (WP_213168039.1, 393 aa)
  (2R)-3-phosphoglycerate + ATP = (2R)-3-phospho-glyceroyl phosphate + ADP
- GpmI, Phosphoglycerate mutase, BPG-independent (COG0696; EC 5.4.2.12): HYG86_RS06175 (WP_213168037.1, 504 aa)
  (2R)-2-phosphoglycerate = (2R)-3-phosphoglycerate
- Eno, Enolase (COG0148; EC 4.2.1.11): HYG86_RS06170 (WP_213168036.1, 427 aa)
  (2R)-2-phosphoglycerate = phosphoenolpyruvate + H2O
- PykF, Pyruvate kinase (COG0469; EC 2.7.1.40): HYG86_RS13140 (WP_213166062.1, 583 aa)
  pyruvate + ATP = phosphoenolpyruvate + ADP + H(+)
Not found in this genome: Glk (COG0837), Hxk (COG5026), OxdD (COG2140), Pfk2 (COG4809), Fba1 (COG3588), FbaB (COG1830), GpmA (COG0588), ApgM (COG3635)

Pathway or system: Glycolysis.
